Nitrotoluene degradation in Caldicellulosiruptor kronotskyensis (strain DSM 18902 / VKM B-2412 / 2002)
Subsystem of Path2Models BMID000000141837, a genome-scale metabolic model of Caldicellulosiruptor kronotskyensis (strain DSM 18902 / VKM B-2412 / 2002). It holds 1 reaction and 7 genes.
The model assigns no subsystems; reactions are grouped by the KEGG pathway of their KEGG reaction, so a group may be only a fragment of its pathway. Arrows are two-way because the pipeline did not curate directions.

1. R08034, EC 1.12.7.2, 1.12.99.6, 1.2.7.1, 1.2.7.4, 1.2.99.2, 2.1.1.245
   2,4-Diamino-6-nitrotoluene <-> 2,4-Diamino-6-hydroxylaminotoluene  (intracellular)
   Genes: Calkro_1006 or Calkro_1007 or Calkro_1777 or Calkro_1778 or Calkro_1779 or Calkro_1780 or Calkro_0175
   KEGG R08034